EMBL GEMs Wigglesworthia glossinidia endosymbiont of Glossina brevipalpis: Transport
Organism: Wigglesworthia glossinidia endosymbiont of Glossina brevipalpis
32 reactions and 6 genes.
The model file names no subsystems; reactions are grouped by the subsystem or pathway that their identifiers have in BiGG, VMH, KEGG or MetaCyc, so a group may be only a fragment of its pathway.

reaction | equation | compartment | EC | gene rule | PMID
Chloride transport via proton antiport (2:1) (periplasm) | H+ [cytosol] + 2 Chloride [extracellular space] <-> 2 Chloride [cytosol] + H+ [extracellular space] | several | - | - | -
COAt | CoA [extracellular space] <-> CoA [cytosol] | several | - | - | -
Copper transport via ABC system | ATP [cytosol] + H2O [cytosol] + Cu2+ [extracellular space] -> ADP [cytosol] + Cu2+ [cytosol] + H+ [cytosol] + Phosphate [cytosol] | several | 3.6.3.4 | - | -
Cys Gly transport in via symport | Cys-Gly [extracellular space] + H+ [extracellular space] -> Cys-Gly [cytosol] + H+ [cytosol] | several | - | - | -
Dodecanoate transport via proton symport | Dodecanoate (n-C12:0) [periplasm] + H+ [periplasm] -> Dodecanoate (n-C12:0) [cytosol] + H+ [cytosol] | several | - | - | -
Iron (II) transport via ABC system | ATP [cytosol] + H2O [cytosol] + Fe2+ [extracellular space] -> ADP [cytosol] + Fe2+ [cytosol] + H+ [cytosol] + Phosphate [cytosol] | several | - | - | -
Folate transport via proton simport | H+ [extracellular space] + Folate [extracellular space] <-> H+ [cytosol] + Folate [cytosol] | several | - | - | -
Glucose 1 phosphate transport via phosphate antiport | 2 Phosphate [cytosol] + D-Glucose 1-phosphate [extracellular space] -> D-Glucose 1-phosphate [cytosol] + 2 Phosphate [extracellular space] | several | - | - | -
D-glucuronate transport via proton symport, reversible | D-Glucuronate [extracellular space] + H+ [extracellular space] <-> D-Glucuronate [cytosol] + H+ [cytosol] | several | - | - | -
L-glutamate transport via ABC system | ATP [cytosol] + H2O [cytosol] + L-Glutamate [extracellular space] -> ADP [cytosol] + L-Glutamate [cytosol] + H+ [cytosol] + Phosphate [cytosol] | several | 3.6.3.21 | WP_011069993.1 and WP_011069994.1 | -
Hexadecanoate transport via proton symport | H+ [periplasm] + Hexadecanoate (n-C16:0) [periplasm] -> H+ [cytosol] + Hexadecanoate (n-C16:0) [cytosol] | several | - | - | -
Ydroxyphenylacetate transport in via proton symporter | H+ [extracellular space] + 4-Hydroxyphenylacetate [extracellular space] <-> H+ [cytosol] + 4-Hydroxyphenylacetate [cytosol] | several | - | - | -
L isoleucine reversible transport via proton symport | H+ [extracellular space] + L-Isoleucine [extracellular space] <-> H+ [cytosol] + L-Isoleucine [cytosol] | several | - | WP_011070292.1 | -
Inositol transport in via proton symport | H+ [extracellular space] + Myo-Inositol [extracellular space] <-> H+ [cytosol] + Myo-Inositol [cytosol] | several | - | - | -
L leucine reversible transport via proton symport | H+ [extracellular space] + L-Leucine [extracellular space] <-> H+ [cytosol] + L-Leucine [cytosol] | several | - | WP_011070292.1 | -
L-leucine transport in via sodium symport | L-Leucine [periplasm] + Sodium [periplasm] <-> L-Leucine [cytosol] + Sodium [cytosol] | several | - | WP_011070292.1 | -
L methionine S oxide transport via ABC system | ATP [cytosol] + H2O [cytosol] + L Methionine S oxide [extracellular space] -> ADP [cytosol] + H+ [cytosol] + Phosphate [cytosol] + L Methionine S oxide [cytosol] | several | - | - | -
Manganese transport in via proton symport | H+ [extracellular space] + Mn2+ [extracellular space] -> H+ [cytosol] + Mn2+ [cytosol] | several | - | WP_011069922.1 | -
Sodium proton antiporter (H:NA is 2) | Sodium [cytosol] + 2 H+ [extracellular space] -> 2 H+ [cytosol] + Sodium [extracellular space] | several | - | WP_011070101.1 | -
Nitrate transport in via nitrite antiport | Nitrite [cytosol] + Nitrate [extracellular space] -> Nitrate [cytosol] + Nitrite [extracellular space] | several | - | - | -
Octadecanoate transport via proton symport | H+ [periplasm] + Octadecanoate (n-C18:0) [periplasm] -> H+ [cytosol] + Octadecanoate (n-C18:0) [cytosol] | several | - | - | -
Octadecenoate transport via proton symport | H+ [periplasm] + Octadecenoate (n-C18:1) [periplasm] -> H+ [cytosol] + Octadecenoate (n-C18:1) [cytosol] | several | - | - | -
PACt2r | H+ [extracellular space] + Phenylacetic acid [extracellular space] <-> H+ [cytosol] + Phenylacetic acid [cytosol] | several | - | - | -
L serine reversible transport via proton symport | H+ [extracellular space] + L-Serine [extracellular space] <-> H+ [cytosol] + L-Serine [cytosol] | several | - | WP_011070297.1 | -
SKMt2 | H+ [extracellular space] + Shikimate [extracellular space] <-> H+ [cytosol] + Shikimate [cytosol] | several | - | - | -
Spermidine transport in via proton symport | H+ [periplasm] + Spermidine [periplasm] -> H+ [cytosol] + Spermidine [cytosol] | several | - | - | -
Sulfur diffusion | Sulfur [extracellular space] <-> Sulfur [cytosol] | several | - | none (spontaneous) | -
L tryptophan reversible transport via proton symport | H+ [extracellular space] + L-Tryptophan [extracellular space] <-> H+ [cytosol] + L-Tryptophan [cytosol] | several | - | - | -
Tetradecanoate transport via proton symport | H+ [periplasm] + Tetradecanoate (n-C14:0) [periplasm] -> H+ [cytosol] + Tetradecanoate (n-C14:0) [cytosol] | several | - | - | -
L tyrosine reversible transport via proton symport | H+ [extracellular space] + L-Tyrosine [extracellular space] <-> H+ [cytosol] + L-Tyrosine [cytosol] | several | - | - | -
L valine reversible transport via proton symport | H+ [extracellular space] + L-Valine [extracellular space] <-> H+ [cytosol] + L-Valine [cytosol] | several | - | WP_011070292.1 | -
Zinc transport via ABC system | ATP [cytosol] + H2O [cytosol] + Zinc [extracellular space] -> ADP [cytosol] + H+ [cytosol] + Phosphate [cytosol] + Zinc [cytosol] | several | 3.6.3.5 | - | -